# Protein biosynthesis > ribosome biogenesis > large ribosomal subunit (LSU) > LSU proteome > component RPP1

Organism: Brachypodium distachyon
Source: MapMan bin assignment (PLAZA 5.0)

Genes assigned to this bin (1):
- LOC100839013 (60S acidic ribosomal protein P1)

Identifier: 17.1.2.1.46
Parent bin: Protein biosynthesis > ribosome biogenesis > large ribosomal subunit (LSU) > LSU proteome
